Organism: Mus musculus (translated from human by orthology)
Modification: phosphorylation

Substrates and sites (the sources may list a subunit or partner of the modifying enzyme):
1. Btk: Tyr223 [PhosphoSite]; Tyr551 [PhosphoSite]
2. [this protein]: Ser1038 [HPRD, KEA, PhosphoSite, SIGNOR, phosphoELM; PMID 10064595]

Enzyme: Pik3cd
Protein name: Phosphatidylinositol 4,5-bisphosphate 3-kinase catalytic subunit delta isoform